# Cornified envelope formation - Astur gentilis (Northern goshawk)
KEGG pathway agen04382
Organism: Astur gentilis (Northern goshawk) (Eukaryotes > Animals > Birds > Accipitriformes)
Genes are placed on KEGG's reference pathway by orthology. The organism may not use every step.
Only part of this genome's gene assignments is listed here.
Class: Organismal Systems > Development and regeneration

Interactions and regulation (reference wiring, genes placed by orthology):
  Ultra-long-chain omega-hydroxy fatty acid binds 126047154 [DSG2]/126047144 [DSG4].

Genes:
  SPTLC3 (126039007): serine palmitoyltransferase 3 [K00654; EC 2.3.1.50]
  SPTLC2 (126049257): serine palmitoyltransferase 2 [K00654; EC 2.3.1.50]
  UGCG (126036412): ceramide glucosyltransferase [K00720; EC 2.4.1.80]
  126041057: lysosomal acid glucosylceramidase-like isoform X1 [K01201; EC 3.2.1.45]
  126041058: lysosomal acid glucosylceramidase-like [K01201; EC 3.2.1.45]
  FURIN (126043520): furin [K01349; EC 3.4.21.75]
  CAPN11 (126051602): calpain-11 [K01367; EC 3.4.22.52]
  CAPN1 (126053403): calpain-1 catalytic subunit isoform X1 [K01367; EC 3.4.22.52]
  BLMH (126039532): bleomycin hydrolase [K01372; EC 3.4.22.40]
  126038696: protein-arginine deiminase type-1-like [K01481; EC 3.5.3.15]
  126039792: protein-arginine deiminase type-2-like [K01481; EC 3.5.3.15]
  126045350: protein-arginine deiminase type-1-like [K01481; EC 3.5.3.15]
  HAL (126034445): histidine ammonia-lyase [K01745; EC 4.3.1.3]
  PPP2R1A (126035154): serine/threonine-protein phosphatase 2A regulatory subunit A [K03456]
  PPP2CB (126044774): serine/threonine-protein phosphatase 2A catalytic subunit beta isoform isoform X1 [K04382; EC 3.1.3.16]
  PPP2CA (126051118): serine/threonine-protein phosphatase 2A catalytic subunit alpha isoform [K04382; EC 3.1.3.16]
  KDSR (126048613): 3-ketodihydrosphingosine reductase [K04708; EC 1.1.1.102]
  TGM1 (126037040): LOW QUALITY PROTEIN: protein-glutamine gamma-glutamyltransferase K [K05619; EC 2.3.2.13]
  126045931: protein-glutamine gamma-glutamyltransferase E-like isoform X1 [K05620; EC 2.3.2.13]
  ABCA12 (126045574): ATP-binding cassette, subfamily A (ABC1), member 12 [K05646]
  TJP1 (126044067): tight junction protein 1 [K05701]
  126034005: claudin-22-like [K06087]
  CLDN7 (126034680): claudin-7 [K06087]
  CLDN19 (126037721): claudin-19 [K06087]
  126037747: claudin-16-like [K06087]
  CLDN12 (126037816): claudin-12 [K06087]
  CLDN25 (126038130): putative claudin-25 [K06087]
  CLDN20 (126038863): claudin-20 [K06087]
  126039282: claudin-19-like isoform X1 [K06087]
  126039394: claudin-3-like [K06087]
  CLDN18 (126039486): claudin-18 isoform X1 [K06087]
  CLDN16 (126039548): claudin-16 [K06087]
  CLDN1 (126039683): claudin-1 [K06087]
  126039739: claudin-4-like [K06087]
  CLDN4 (126039740): claudin-4-like [K06087]
  CLDN11 (126040013): claudin-11 [K06087]
  CLDN5 (126041101): claudin-5 [K06087]
  CLDN23 (126044652): claudin-23 [K06087]
  CLDN10 (126045175): claudin-10 isoform X1 [K06087]
  CLDN2 (126050301): claudin-2 [K06087]
  CLDN34 (126052953): claudin-34 [K06087]
  CLDN14 (126053181): claudin-14 [K06087]
  126053226: LOW QUALITY PROTEIN: claudin-8-like [K06087]
  126053227: claudin-8-like [K06087]
  OCLN (126042166): occludin [K06088]
  COL4A3 (126039543): collagen alpha-3(IV) chain [K06237]
  COL4A4 (126039545): collagen alpha-4(IV) chain [K06237]
  COL4A6 (126050025): collagen alpha-6(IV) chain isoform X1 [K06237]
  COL4A5 (126050219): collagen alpha-5(IV) chain isoform X1 [K06237]
  COL4A2 (126052837): collagen alpha-2(IV) chain [K06237]
  COL4A1 (126052838): collagen alpha-1(IV) chain isoform X1 [K06237]
  LAMA5 (126045352): laminin subunit alpha-5 [K06240]
  LAMA3 (126050031): laminin subunit alpha-3 [K06240]
  LAMB3 (126052347): LOW QUALITY PROTEIN: laminin subunit beta-3 [K06244]
  LAMC2 (126041781): laminin subunit gamma-2 [K06246]
  ITGA6 (126043531): integrin alpha-6 isoform X1 [K06485]
  ITGB4 (126043891): integrin beta-4 isoform X1 [K06525]
  126047154: desmoglein 2 [K07597]
  126047144: desmoglein 4 [K07599]
  COL17A1 (126042754): collagen type XVII alpha [K07603]
  126038571: keratin, type I cytoskeletal 13-like [K07604]
  126038572: keratin, type I cytoskeletal 13-like isoform X1 [K07604]
  126038580: keratin, type I cytoskeletal 15-like isoform X1 [K07604]
  ST14 (126038589): suppressor of tumorigenicity 14 protein isoform X1 [K08670; EC 3.4.21.109]
  PCSK6 (126043282): proprotein convertase subtilisin\/kexin type 6 [K08672; EC 3.4.21.-]
  EPHX2 (126046532): bifunctional epoxide hydrolase 2 [K08726; EC 3.3.2.10, 3.1.3.76]
  JUP (126038660): junction plakoglobin [K10056]
  ELOVL1 (126041508): elongation of very long chain fatty acids protein 1 [K10247; EC 2.3.1.199]
  ELOVL4 (126046126): elongation of very long chain fatty acids protein 4 [K10249; EC 2.3.1.199]
  126047606: elongation of very long chain fatty acids protein 4-like isoform X1 [K10249; EC 2.3.1.199]
  DSP (126048693): desmoplakin [K10381]
  DST (126046713): dystonin [K10382]
  EVPL (126044028): envoplakin [K10383]
  PPL (126034285): periplakin [K10386]
  PKP1 (126052155): plakophilin 1 [K10387]
  PLEC (126049673): plectin [K10388]
  PPP2R3A (126039716): serine/threonine-protein phosphatase 2A regulatory subunit B'' subunit alpha isoform X1 [K11583]
  PPP2R5E (126050667): serine/threonine-protein phosphatase 2A 56 kDa regulatory subunit epsilon isoform isoform X1 [K11584]
  PPP2R5C (126050747): serine/threonine-protein phosphatase 2A 56 kDa regulatory subunit gamma isoform isoform X1 [K11584]
  PPP2R5D (126052561): serine/threonine-protein phosphatase 2A 56 kDa regulatory subunit delta isoform [K11584]
  PKP2 (126047895): plakophilin 2 [K12642]
  ABHD5 (126045802): 1-acylglycerol-3-phosphate O-acyltransferase ABHD5 [K13699; EC 2.3.1.51]
  COL7A1 (126049629): collagen type VII alpha [K16628]
  PNPLA1 (126052237): omega-hydroxyceramide transacylase [K16813; EC 2.3.1.296]
  126036242: non-lysosomal glucosylceramidase-like [K17108; EC 3.2.1.45]
  126036244: non-lysosomal glucosylceramidase-like [K17108; EC 3.2.1.45]
  126036246: non-lysosomal glucosylceramidase-like [K17108; EC 3.2.1.45]
  126036247: non-lysosomal glucosylceramidase-like [K17108; EC 3.2.1.45]
  126036249: non-lysosomal glucosylceramidase-like [K17108; EC 3.2.1.45]
  126036250: non-lysosomal glucosylceramidase-like [K17108; EC 3.2.1.45]
  126036252: non-lysosomal glucosylceramidase-like [K17108; EC 3.2.1.45]
  126036253: non-lysosomal glucosylceramidase-like [K17108; EC 3.2.1.45]
  126036255: uncharacterized protein LOC126036255 [K17108; EC 3.2.1.45]
  GBA2 (126036260): non-lysosomal glucosylceramidase [K17108; EC 3.2.1.45]
  S100A10 (126041266): protein S100-A10 [K17274]
  126043039: ultra-long-chain fatty acid omega-hydroxylase-like isoform X1 [K17731; EC 1.14.14.177]
  126041332: trichohyalin [K18626]
  126037044: LOW QUALITY PROTEIN: polyunsaturated fatty acid lipoxygenase ALOX15B-like [K18684; EC 4.2.1.152, 5.4.4.7]
  S100A1 (126040584): protein S100-A1 [K23758]
  S100A11 (126041357): protein S100-A11 [K23765]
  S100A16 (126040773): protein S100-A16 [K23768]
  CERS3 (126043385): ceramide synthase 3 isoform X1 [K24622; EC 2.3.1.297, 2.3.1.298]
  KAZN (126042631): kazrin [K28344]
  PKP3 (126046996): plakophilin 3 [K28841]
